Pathway: Lysine degradation - Leeuwenhoekiella palythoae
KEGG pathway lpal00310
Organism: Leeuwenhoekiella palythoae (Prokaryotes > Bacteria > Bacteroidota > Leeuwenhoekiella)
Derived from the reference map by orthology, which does not show that the pathway is active here.
Only part of this genome's gene assignments is listed here.
Class: Metabolism > Amino acid metabolism

## Reactions
- 5-Oxopentanoate <=> Glutarate. 5-Oxopentanoate + NAD+ + H2O <=> Glutarate + NADH + H+ (R02401, EC 1.2.1.20). Catalysed by succinate-semialdehyde dehydrogenase / glutarate-semialdehyde dehydrogenase: LDL79_00700, LDL79_14345.
- Glutaryl-CoA => Crotonoyl-CoA. Glutaryl-CoA + Electron-transferring flavoprotein <=> Crotonoyl-CoA + Reduced electron-transferring flavoprotein + CO2 (R02488, EC 1.3.8.6). Catalysed by glutaryl-CoA dehydrogenase: LDL79_06630, LDL79_08510.
- Acetoacetyl-CoA => Acetyl-CoA. 2 Acetyl-CoA <=> CoA + Acetoacetyl-CoA (R00238, EC 2.3.1.9). Catalysed by acetyl-CoA C-acetyltransferase: LDL79_01210.
- L-2-Aminoadipate 6-semialdehyde <=> L-2-Aminoadipate (R13037). Catalysed by L-aminoadipate-semialdehyde dehydrogenase: LDL79_07585.
- [Dihydrolipoyllysine-residue succinyltransferase] S-glutaryldihydrolipoyllysine => Glutaryl-CoA. Glutaryl-CoA + Enzyme N6-(dihydrolipoyl)lysine <=> CoA + [Dihydrolipoyllysine-residue succinyltransferase] S-glutaryldihydrolipoyllysine (R02571, EC 2.3.1.61). Catalysed by 2-oxoglutarate dehydrogenase E2 component (dihydrolipoamide succinyltransferase): odhB (LDL79_05605), LDL79_13765.
- Enzyme N6-(dihydrolipoyl)lysine => Enzyme N6-(lipoyl)lysine. Enzyme N6-(dihydrolipoyl)lysine + NAD+ <=> Enzyme N6-(lipoyl)lysine + NADH + H+ (R07618, EC 1.8.1.4). Catalysed by dihydrolipoyl dehydrogenase: lpdA (LDL79_00795), lpdA (LDL79_00960), lpdA (LDL79_09825), lpdA (LDL79_11000).
